MapMan bin: Protein modification > phosphorylation > TKL protein kinase superfamily > receptor-like protein kinase (RLCK-XV)
Species: Phyllostachys edulis
Database: MapMan bin assignment (PLAZA 5.0)
Identifier: 18.4.1.44
Parent bin: Protein modification > phosphorylation > TKL protein kinase superfamily

Genes assigned to this bin (4):
PH02Gene46978 PH02Gene17248 PH02Gene50833 PH02Gene12703
